L-serine biosynthesis in Sulfurimicrobium lacus

Class: Amino-acid biosynthesis. Proteins placed by automatic annotation (unreviewed entries).

Sub-pathway: L-serine from 3-phospho-D-glycerate
Step 2 of 3: phosphoserine transaminase (EC 2.6.1.52). Genes: serC (SKTS_07280, A0A6F8VA42)
  O-phospho-L-serine + 2-oxoglutarate = 3-phosphooxypyruvate + L-glutamate [RHEA:14329]
  4-(phosphooxy)-L-threonine + 2-oxoglutarate = (R)-3-hydroxy-2-oxo-4-phosphooxybutanoate + L-glutamate [RHEA:16573]
